AMP biosynthesis via de novo pathway in Pigmentiphaga aceris

Class: Purine metabolism. Proteins placed by automatic annotation (unreviewed entries).

Sub-pathway: AMP from IMP
Step 1 of 2: adenylosuccinate synthase (EC 6.3.4.4). Genes: purA (FXN63_09220, A0A5C0AUL1)
  IMP + L-aspartate + GTP = N(6)-(1,2-dicarboxyethyl)-AMP + GDP + phosphate + 2 H(+) [RHEA:15753]
Step 2 of 2: adenylosuccinate lyase (EC 4.3.2.2). Genes: purB (FXN63_20220, A0A5C0B0J3)
  N(6)-(1,2-dicarboxyethyl)-AMP = fumarate + AMP [RHEA:16853]
  (2S)-2-[5-amino-1-(5-phospho-beta-D-ribosyl)imidazole-4-carboxamido]succinate = 5-amino-1-(5-phospho-beta-D-ribosyl)imidazole-4-carboxamide + fumarate [RHEA:23920]
